MapMan bin: Secondary metabolism > phenolics > p-coumaroyl-CoA biosynthesis > phenylalanine ammonia lyase activity > substrate adaptor of regulatory SCF ubiquitin ligase (KFB-PAL)
Species: Acer truncatum
Database: MapMan bin assignment (PLAZA 5.0)
Identifier: 9.2.1.1.2
Parent bin: Secondary metabolism > phenolics > p-coumaroyl-CoA biosynthesis > phenylalanine ammonia lyase activity

Genes assigned to this bin (2):
- Atru.chr3.2334
- Atru.chr8.1218
